A KEGG organism pathway
Organism: Mycolicibacterium madagascariense (Prokaryotes > Bacteria > Actinomycetota > Mycolicibacterium)
Genes are placed on KEGG's reference pathway by orthology. The organism may not use every step.

[Genes]
- MMAD_24930: hypothetical protein [K03072]
- secF (MMAD_24940): protein-export membrane protein SecF [K03074]
- MMAD_10320: hypothetical protein [K03073]
- secG (MMAD_25920): preprotein translocase subunit SecG [K03075]
- secY (MMAD_11550): protein translocase subunit SecY [K03076]
- yajC (MMAD_24920): preprotein translocase subunit YajC [K03210]
- MMAD_54360: membrane protein insertase YidC [K03217]
- MMAD_00130: hypothetical protein [K03217]
- MMAD_00140: membrane protein insertase YidC [K03217]
- secA2 (MMAD_30630): protein translocase subunit SecA 2 [K03070; EC 7.4.2.8]
- secA1 (MMAD_15050): protein translocase subunit SecA 1 [K03070; EC 7.4.2.8]
- ftsY (MMAD_21350): signal recognition particle receptor FtsY [K03110]
- ffh (MMAD_21390): signal recognition particle protein [K03106; EC 3.6.5.4]
- tatA (MMAD_33150): Sec-independent protein translocase protein TatA [K03116]
- tatB (MMAD_41520): sec-independent protein translocase protein TatB [K03117]
- tatC (MMAD_33140): Sec-independent protein translocase protein TatC [K03118]

This pathway is Bacterial secretion system - Mycolicibacterium madagascariense.
KEGG pathway mmag03070
Class: Environmental Information Processing > Membrane transport
